Pentose phosphate pathway in Amycolatopsis pretoriensis

Class: Carbohydrate degradation. Proteins placed by automatic annotation (unreviewed entries).

Sub-pathway: D-glyceraldehyde 3-phosphate and beta-D-fructose 6-phosphate from D-ribose 5-phosphate and D-xylulose 5-phosphate (non-oxidative stage)
Step 2 of 3: transaldolase (EC 2.2.1.2). Genes: tal (SAMN05421837_107739, A0A1H5R9P4)
  D-sedoheptulose 7-phosphate + D-glyceraldehyde 3-phosphate = D-erythrose 4-phosphate + beta-D-fructose 6-phosphate [RHEA:17053]

Sub-pathway: D-ribulose 5-phosphate from D-glucose 6-phosphate (oxidative stage)
Step 1 of 3: glucose-6-phosphate dehydrogenase (NADP(+)) (EC 1.1.1.49); glucose-6-phosphate dehydrogenase [NAD(P)(+)] (EC 1.1.1.363). Genes: zwf (SAMN05421837_107737, A0A1H5R9N8)
  D-glucose 6-phosphate + NADP(+) = 6-phospho-D-glucono-1,5-lactone + NADPH + H(+) [RHEA:15841]
Step 2 of 3: 6-phosphogluconolactonase (EC 3.1.1.31). Genes: pgl (SAMN05421837_107735, A0A1H5R9N7)
  6-phospho-D-glucono-1,5-lactone + H2O = 6-phospho-D-gluconate + H(+) [RHEA:12556]
Step 3 of 3: phosphogluconate dehydrogenase (NADP(+)-dependent, decarboxylating) (EC 1.1.1.44). Genes: SAMN05421837_105455 (A0A1H5QXM1)
  6-phospho-D-gluconate + NADP(+) = D-ribulose 5-phosphate + CO2 + NADPH [RHEA:10116]
